Phospholipid metabolism in Weissella paramesenteroides ATCC 33313

Class: Lipid metabolism. Proteins placed by automatic annotation (unreviewed entries).

Member: acyl phosphate:glycerol-3-phosphate acyltransferase (EC 2.3.1.275). Genes: plsY (HMPREF0877_1286, C5RBE0)
  an acyl phosphate + sn-glycerol 3-phosphate = a 1-acyl-sn-glycero-3-phosphate + phosphate [RHEA:34075]
Member: phosphate acyltransferase (EC 2.3.1.274). Genes: plsX (HMPREF0877_0927, C5RAD2)
  a fatty acyl-[ACP] + phosphate = an acyl phosphate + holo-[ACP] [RHEA:42292]
